A KEGG organism pathway
Organism: Saccharolobus caldissimus (Prokaryotes > Archaea > Thermoproteota > Saccharolobus)
The steps and any description are KEGG's general ones. This genome's genes are matched to them by orthology.

Reaction sequence 1:
1) D-Glucose 1-phosphate => dTDP-glucose. dTTP + D-Glucose 1-phosphate <=> Diphosphate + dTDP-glucose (R02328, EC 2.7.7.24). Catalysed by glucose-1-phosphate thymidylyltransferase: SACC_02900, SACC_11600, SACC_28640; UDP-N-acetylglucosamine diphosphorylase / glucose-1-phosphate thymidylyltransferase / UDP-N-acetylgalactosamine diphosphorylase / glucosamine-1-phosphate N-acetyltransferase / galactosamine-1-phosphate N-acetyltransferase: SACC_06980.
2) dTDP-glucose => dTDP-4-oxo-6-deoxy-D-glucose. dTDP-glucose <=> dTDP-4-oxo-6-deoxy-D-glucose + H2O (R06513, EC 4.2.1.46). Catalysed by dTDP-glucose 4,6-dehydratase: SACC_11610, SACC_28630.
3) dTDP-4-oxo-6-deoxy-D-glucose <=> dTDP-4-dehydro-beta-L-rhamnose (R06514, EC 5.1.3.13). Catalysed by dTDP-4-dehydrorhamnose 3,5-epimerase: SACC_25000.
4) dTDP-4-dehydro-beta-L-rhamnose => dTDP-L-rhamnose. dTDP-L-rhamnose + NADP+ <=> dTDP-4-dehydro-beta-L-rhamnose + NADPH + H+ (R02777, EC 1.1.1.133). Catalysed by dTDP-4-dehydrorhamnose reductase: SACC_11590, SACC_21970, SACC_28650.

Further reactions:
  D-Glucose 1-phosphate <=> D-Glucose 6-phosphate (R08639, EC 5.4.2.2). Catalysed by phosphomannomutase / phosphoglucomutase: SACC_01230.
  D-Glucose 6-phosphate <=> 1D-myo-Inositol 3-phosphate (R07324, EC 5.5.1.4). Catalysed by myo-inositol-1-phosphate synthase: SACC_02430, SACC_07770.
  1D-myo-Inositol 3-phosphate => myo-Inositol. 1D-myo-Inositol 3-phosphate + H2O <=> myo-Inositol + Orthophosphate (R01187, EC 3.1.3.25). Catalysed by myo-inositol-1(or 4)-monophosphatase: SACC_18780.

Compounds on the reference map, across all species:
D-Glucose; D-Glucose 6-phosphate; D-Glucose 1-phosphate; myo-Inositol; Streptomycin; dTDP-4-dehydro-beta-L-rhamnose; 2,4,6/3,5-Pentahydroxycyclohexanone; dTDP-glucose; Streptidine 6-phosphate; Streptomycin 6-phosphate; 1-Amino-1-deoxy-scyllo-inositol; Dihydrostreptomycin 6-phosphate; 1-Amino-1-deoxy-scyllo-inositol 4-phosphate; 1-Guanidino-1-deoxy-scyllo-inositol 4-phosphate; 1D-1-Guanidino-3-amino-1,3-dideoxy-scyllo-inositol; dTDP-L-rhamnose; dTDP-L-dihydrostreptose; 1D-myo-Inositol 3-phosphate; 1-Guanidino-1-deoxy-scyllo-inositol; 1D-1-Guanidino-1-deoxy-3-dehydro-scyllo-inositol; O-(1->4)-alpha-L-Dihydrostreptosyl-streptidine 6-phosphate; NDP-N-methyl-L-glucosamine; N1-Amidinostreptamine 6-phosphate; dTDP-4-oxo-6-deoxy-D-glucose

The pathway described above: Streptomycin biosynthesis - Saccharolobus caldissimus
KEGG pathway scas00521
Class: Metabolism > Biosynthesis of other secondary metabolites

Streptomycin is an aminocyclitol-aminoglycoside antibiotic produced by Streptomyces griseus. Streptomycin consists of aminocyclitol (streptidine), 6-deoxyhexose (streptose), and N-methyl-L-glucosamine moieties, which are formed by independent biosynthetic pathways. All of the moieties are derived from D-glucose. The streptidine moiety is synthesized via myo-inositol, which is then oxidized at C-1 and transaminated to give scyllo-inosamine. After phosphorylation, the compound is transamidinated by arginine. The same procedure is repeated at the C-3 position. The streptose moiety is made from D-glucose via a dTDP-glucose pathway. The exact biosynthetic route for the N-methyl-L-glucosamine moiety is unknown, though the biosynthetic gene cluster have been proposed.

Modules complete in this genome:
  dTDP-L-Rha biosynthesis, Glc-1P => dTDP-L-Rha (M00793)

Related pathways:
  Polyketide sugar unit biosynthesis
